Amyotrophic lateral sclerosis - Ictidomys tridecemlineatus (thirteen-lined ground squirrel)
KEGG pathway iti05014
Organism: Ictidomys tridecemlineatus (thirteen-lined ground squirrel) (Eukaryotes > Animals > Mammals > Rodents)
Derived from the reference map by orthology, which does not show that the pathway is active here.
Class: Human Diseases > Neurodegenerative disease

Amyotrophic lateral sclerosis (ALS) is a neurodegenerative disorder characterized by a progressive degeneration of motor neurons in the brain and spinal cord. In 90% of patients, ALS is sporadic, with no clear genetic linkage. On the other hand, the remaining 10% of cases show familial inheritance, with mutations in SOD1, TDP43(TARDBP), FUS, or C9orf72 genes being the most frequent causes. In spite of such difference, familial ALS and sporadic ALS have similarities in their pathological features. Proposed disease mechanisms contributing to motor neuron degeneration in ALS are: impaired proteostasis, aberrant RNA processing, mitochondrial disfunction and oxidative stress, microglia activation, and axonal dysfunction.

Interactions and regulation (reference wiring, genes placed by orthology)
- Apaf1 activates Casp9.
- Casp9 activates Casp3/101967214 [CASP3].
- Casp1 activates Bid.
- Bcl2l1/101970798 [BCL2L1]/101973874 [BCL2L1] has lost its interaction with 101955750 [CYC] group (101955750 [CYC], 101956388 [CYC], 101957481 [CYC], 101972402 [CYC], 101973277 [CYC], 101974249 [CYC], 101976326 [CYC], 101978532 [CYC], 106144614 [CYC]).
- 101955750 [CYC] group activates Casp9.
- Bax indirectly activates 101955750 [CYC] group.
- Bad indirectly activates 101955750 [CYC] group.
- Bcl2 binds Sod1.
- Sod1 activates Superoxide/Hydrogen peroxide/Peroxynitrite.
- Sod1 inhibits Bcl2, Tomm40l/Tomm40/101974345 [TOM40] and Vdac1.
- Sod1 indirectly inhibits Sdha group (Sdha, Sdhb, Sdhc, Sdhd, 101962362 [SDHD], 101977359 [SDHD]) and COX3 group (COX3, COX1, COX2, Cox4i2, Cox4i1, Cox5a, Cox5b, Cox6a1, Cox6a2, Cox6c, Cox7a2l, Cox7a1, Cox7a2, Cox7b, Cox7b2, Cox7c, Cox8a, 101972214 [COX6B], 101963489 [COX6C], 101957551 [COX7B], 101968917 [COX7B], 120889201 [COX7B], 101958081 [COX8]).
- Superoxide/Hydrogen peroxide/Peroxynitrite inhibits Slc1a2.
- Bcl2 has lost its interaction with 101955750 [CYC] group.
- Als2 binds Rac1.
- Als2 has lost its interaction with Rab5a.
- Nos2 activates Nitric oxide.
- Pink1 activates Prkn.
- The complex of Tbk1 + Tank activates Smcr8 by phosphorylation.
- The complex of Tbk1 + Tank has lost its interaction with Optn/101956249 [OPTN] and Sqstm1.
- Sqstm1 has lost its interaction with Map1lc3c/Map1lc3a/101964795 [MAP1LC].
- Optn/101956249 [OPTN] has lost its interaction with Map1lc3c/Map1lc3a/101964795 [MAP1LC].
- Mtor inhibits the complex of Ulk1/Ulk2 + Atg13 + Rb1cc1 + Atg101 by phosphorylation.
- The complex of C9orf72 + Wdr41 + Smcr8 activates Rab8a/Rab39b.
- Rab1a has lost its interaction with C9orf72.
- C9orf72 has lost its interaction with the complex of Ulk1/Ulk2 + Atg13 + Rb1cc1 + Atg101.
- Atg2b/Atg2a binds Wipi2/Wipi1.
- Sod1 inhibits the complex of Psma6 group (Psma6, Psma2, Psma4, Psma7, Psma8, Psma5, Psma1, Psma3, Psmb6, Psmb7, Psmb3, Psmb2, Psmb5, Psmb1, Psmb4, 101964078 [PSMA6], 101974062 [PSMB6]) + Psmc2 group (Psmc2, Psmc1, Psmc4, Psmc6, Psmc3, Psmc5, Psmd2, Psmd1, Psmd3, Psmd9, Psmd12, Psmd11, Psmd6, Psmd7, Psmd13, Psmd4, Psmd14, Psmd8, Adrm1, Sem1, 101966464 [PSMD8]) by phosphorylation.
- Sod1 has lost its interaction with Ppp3cb group (Ppp3cb, Ppp3ca, Ppp3cc, Ppp3r1, Ppp3r2).
- Sod1 inhibits Derl1.
- The complex of Ulk1/Ulk2 + Atg13 + Atg101 activates the complex of Becn2/Becn1 + Pik3r4 + Nrbf2/101962094 [NRBF2] + Pik3c3 + Atg14 by phosphorylation.
- The complex of Becn2/Becn1 + Pik3r4 + Nrbf2/101962094 [NRBF2] + Pik3c3 + Atg14 activates 1-Phosphatidyl-1D-myo-inositol 3-phosphate.
- 1-Phosphatidyl-1D-myo-inositol 3-phosphate activates Wipi2/Wipi1.
- Ncbp1 binds RNA.
- Alyref binds RNA.
- Nxt1/Nxt2 binds RNA.
- Srsf3/Srsf7/101961463 [SRSF3] binds RNA.
- Fus/101971282 [TLS] has lost its interaction with RNA.
- Atxn2/Atxn2l has lost its interaction with RNA.
- Hnrnpa2b1 group (Hnrnpa2b1, 101958754 [HNRNPA1_3], 101962221 [HNRNPA1_3], 101968724 [HNRNPA1_3], 101963985 [HNRNPA2B1], 101970638 [HNRNPA2B1]) has lost its interaction with RNA.
- L-Glutamate activates Gria1 group (Gria1, Gria2, Grin1, Grin2a, Grin2b, Grin2c, Grin2d).
- Sod1 inhibits Hspa5 by phosphorylation.
- Hspa5 inhibits Ern1 and Eif2ak3 by phosphorylation.
- Ern1 activates Xbp1 and Traf2.
- Traf2 activates Map3k5.
- Eif2ak3 activates Eif2s1.
- Eif2s1 activates Atf4/101958119 [ATF4].
- Atf4/101958119 [ATF4] induces expression of Ddit3.
- Tnf activates Tnfrsf1a/Tnfrsf1b.
- Tnfrsf1a/Tnfrsf1b activates Daxx.
- Daxx activates Map3k5.
- Map3k5 activates Map2k3 by phosphorylation.
- Map2k3 activates Mapk11 group (Mapk11, Mapk12, Mapk13, Mapk14) by phosphorylation.
- Mapk11 group phosphorylates Nefl, Nefm and Nefh.
- Nefh inhibits Kif5b group (Kif5b, Kif5a, Kif5c, Klc2, Klc4, Klc3, Klc1).
- Nefm inhibits Kif5b group.
- Nefl inhibits Kif5b group.
- Nos1 activates Nitric oxide.
- Nrg1 group (Nrg1, Nrg2, Nrg3, Nrg4, 101964641 [NRG3]) has lost its interaction with Erbb4.
- Copper activates Sod1.
- Sod1 activates Hydrogen peroxide.
- Gpx3 group (Gpx3, Gpx8, Gpx1, Gpx5, Gpx7, Gpx6, Gpx2) activates H2O.
- Cat activates H2O.
- Sod1 activates Hydroxyl radical.
- Hydroxyl radical inhibits Nefl, Nefm and Nefh.
- Sod1 inhibits Nefl.
- Prph binds Nefl, Nefm and Nefh.
- Sod1 inhibits the complex of Hap1 + Dctn1 group (Dctn1, Dctn2, Dctn3, Dctn4, Dctn5, Dctn6, Actr1b, Actr1a, Actr10) + Dnah8 group (Dnah8, Dnah11, Dnah14, Dnah2, Dnah5, Dnah1, Dnah12, Dnah7, Dnah10, Dnah3, Dnah9, Dnah17, Dnah6, Dnai1, Dnai2, Dnal1, Dnal4).

Genes
- Sdha (101962735): succinate dehydrogenase [ubiquinone] flavoprotein subunit, mitochondrial [K00234; EC 1.3.5.1]
- Sdhb (101969827): succinate dehydrogenase [ubiquinone] iron-sulfur subunit, mitochondrial [K00235; EC 1.3.5.1]
- Sdhc (101966877): succinate dehydrogenase cytochrome b560 subunit, mitochondrial isoform X1 [K00236]
- Sdhd (101961850): succinate dehydrogenase [ubiquinone] cytochrome b small subunit, mitochondrial isoform X1 [K00237]
- 101962362: succinate dehydrogenase (ubiquinone) membrane anchor subunit [K00237]
- 101977359: succinate dehydrogenase (ubiquinone) membrane anchor subunit [K00237]
- 101954447: ubiquinol-cytochrome c reductase iron-sulfur subunit [K00411; EC 7.1.1.8]
- Uqcrfs1 (101959727): ubiquinol-cytochrome c reductase iron-sulfur subunit [K00411; EC 7.1.1.8]
- CYTB (24576599): cytochrome b [K00412]
- Cyc1 (101954680): ubiquinol-cytochrome c reductase cytochrome c1 subunit [K00413]
- Uqcrc1 (101956274): ubiquinol-cytochrome c reductase core subunit 1 [K00414]
- Uqcrc2 (101973430): ubiquinol-cytochrome c reductase core subunit 2 [K00415]
- 101954622: ubiquinol-cytochrome c reductase subunit 7 [K00417]
- Uqcrb (101976290): ubiquinol-cytochrome c reductase subunit 7 [K00417]
- Uqcrq (101970096): ubiquinol-cytochrome c reductase subunit 8 [K00418]
- Uqcr10 (101968471): ubiquinol-cytochrome c reductase subunit 9 [K00419]
- Uqcr11 (101955110): ubiquinol-cytochrome c reductase subunit 10 [K00420]
- Gpx3 (101956789): glutathione peroxidase 3 [K00432; EC 1.11.1.9]
- Gpx8 (101961402): probable glutathione peroxidase 8 isoform X2 [K00432; EC 1.11.1.9]
- Gpx1 (101965542): glutathione peroxidase 1 [K00432; EC 1.11.1.9]
- Gpx5 (101967935): epididymal secretory glutathione peroxidase [K00432; EC 1.11.1.9]
- Gpx7 (101967953): glutathione peroxidase 7 [K00432; EC 1.11.1.9]
- Gpx6 (101968220): glutathione peroxidase 6 [K00432; EC 1.11.1.9]
- Gpx2 (101977265): glutathione peroxidase 2 [K00432; EC 1.11.1.9]
- Pik3c3 (101977547): phosphatidylinositol 3-kinase catalytic subunit type 3 [K00914; EC 2.7.1.137]
- Casp1 (101954543): caspase 1 [K01370; EC 3.4.22.36]
- Apaf1 (101954329): apoptotic protease-activating factor [K02084]
- ATP8 (24576620): ATP synthase F0 subunit 8 [K02125]
- ATP6 (24576593): ATP synthase F0 subunit 6 [K02126]
- Atp5pb (101960813): ATP synthase F(0) complex subunit B1, mitochondrial [K02127]
- Atp5mc3 (101961143): ATP synthase F(0) complex subunit C3, mitochondrial [K02128]
- Atp5mc2 (101961240): ATP synthase F(0) complex subunit C2, mitochondrial [K02128]
- Atp5mc1 (101971005): ATP synthase F(0) complex subunit C1, mitochondrial [K02128]
- 110597539: F-type H+-transporting ATPase subunit c [K02128]
- Atp5pf (101957174): ATP synthase-coupling factor 6, mitochondrial isoform X2 [K02131]
- Atp5f1a (101964283): ATP synthase subunit alpha, mitochondrial [K02132]
- Atp5f1b (101963748): ATP synthase subunit beta, mitochondrial [K02133; EC 7.1.2.2]
- Atp5f1d (101976360): ATP synthase subunit delta, mitochondrial [K02134]
- 101961097: F-type H+-transporting ATPase subunit epsilon [K02135]
- 101962852: F-type H+-transporting ATPase subunit epsilon [K02135]
- Atp5f1e (101970552): ATP synthase subunit epsilon, mitochondrial [K02135]
- Atp5f1c (101976125): ATP synthase subunit gamma, mitochondrial [K02136]
- 101977728: F-type H+-transporting ATPase subunit gamma [K02136]
- Atp5po (101960472): ATP synthase subunit O, mitochondrial [K02137]
- Atp5pd (101954838): ATP synthase subunit d, mitochondrial [K02138]
- 101970457: F-type H+-transporting ATPase subunit d [K02138]
- Bad (101960598): bcl2-associated agonist of cell death isoform X2 [K02158]
- Bax (101976941): apoptosis regulator BAX isoform X1 [K02159]
- Bcl2 (101974269): apoptosis regulator Bcl-2 isoform X1 [K02161]
- 101967214: caspase 3 [K02187; EC 3.4.22.56]
- Casp3 (101975129): caspase-3 isoform X1 [K02187; EC 3.4.22.56]
- COX1 (24576617): cytochrome c oxidase subunit I [K02256; EC 7.1.1.9]
- COX2 (24576619): cytochrome c oxidase subunit II [K02261]
- COX3 (24576594): cytochrome c oxidase subunit III [K02262]
- Cox4i2 (101956526): cytochrome c oxidase subunit 4 [K02263]
- Cox4i1 (101971634): cytochrome c oxidase subunit 4 [K02263]
- Cox5a (101971648): cytochrome c oxidase subunit 5a [K02264]
- Cox5b (101965209): cytochrome c oxidase subunit 5b [K02265]
- Cox6a1 (101954852): cytochrome c oxidase subunit 6a [K02266]
- Cox6a2 (101956567): cytochrome c oxidase subunit 6a [K02266]
- 101972214: cytochrome c oxidase subunit 6b [K02267]
- 101963489: cytochrome c oxidase subunit 6c [K02268]
- Cox6c (101970194): cytochrome c oxidase subunit 6c [K02268]
- Cox7a2l (101958099): cytochrome c oxidase subunit 7a [K02270]
- Cox7a1 (101965810): cytochrome c oxidase subunit 7a [K02270]
- Cox7a2 (101966864): cytochrome c oxidase subunit 7a [K02270]
- 101957551: cytochrome c oxidase subunit 7b [K02271]
- Cox7b (101967130): cytochrome c oxidase subunit 7b [K02271]
- 101968917: cytochrome c oxidase subunit 7b [K02271]
- Cox7b2 (101969650): cytochrome c oxidase subunit 7b [K02271]
- 120889201: cytochrome c oxidase subunit 7b [K02271]
- Cox7c (101961000): cytochrome c oxidase subunit 7c [K02272]
- 101958081: cytochrome c oxidase subunit 8 [K02273]
- Cox8a (101964414): cytochrome c oxidase subunit 8 [K02273]
- Daxx (101977970): death domain-associated protein 6 [K02308]
- Psma1 (101972386): proteasome subunit alpha type-1 [K02725; EC 3.4.25.1]
- Psma2 (101978162): proteasome subunit alpha type-2 [K02726; EC 3.4.25.1]
- Psma3 (101962844): proteasome subunit alpha type-3 isoform X1 [K02727; EC 3.4.25.1]
- Psma4 (101958049): proteasome subunit alpha type-4 isoform X1 [K02728; EC 3.4.25.1]
- Psma5 (101955531): proteasome subunit alpha type-5 isoform X1 [K02729; EC 3.4.25.1]
- Psma6 (101957225): proteasome subunit alpha type-6 [K02730; EC 3.4.25.1]
- 101964078: 20S proteasome subunit alpha 1 [K02730; EC 3.4.25.1]
- Psma7 (101959144): proteasome subunit alpha type-7 [K02731; EC 3.4.25.1]
- Psma8 (101966722): proteasome subunit alpha-type 8 [K02731; EC 3.4.25.1]
- Psmb1 (101973801): proteasome subunit beta type-1 [K02732; EC 3.4.25.1]
- Psmb2 (101973480): proteasome subunit beta type-2 [K02734; EC 3.4.25.1]
- Psmb3 (101959316): proteasome subunit beta type-3 [K02735; EC 3.4.25.1]
- Psmb4 (101961839): proteasome subunit beta type-4 [K02736; EC 3.4.25.1]
- Psmb5 (101977504): proteasome subunit beta type-5 [K02737; EC 3.4.25.1]
- Psmb6 (101969147): proteasome subunit beta type-6 [K02738; EC 3.4.25.1]
- 101974062: 20S proteasome subunit beta 1 [K02738; EC 3.4.25.1]
- Psmb7 (101970805): proteasome subunit beta type-7 [K02739; EC 3.4.25.1]
- Psmd2 (101961362): 26S proteasome non-ATPase regulatory subunit 2 isoform X2 [K03028]
- Psmd4 (101959834): 26S proteasome non-ATPase regulatory subunit 4 [K03029]
- Psmd14 (101958039): 26S proteasome non-ATPase regulatory subunit 14 isoform X2 [K03030]
- 101966464: 26S proteasome regulatory subunit N12 [K03031]
- Psmd8 (101978263): 26S proteasome non-ATPase regulatory subunit 8 [K03031]
- Psmd1 (101958768): 26S proteasome non-ATPase regulatory subunit 1 [K03032]
- Psmd3 (101970031): 26S proteasome non-ATPase regulatory subunit 3 [K03033]
- Psmd12 (101955393): 26S proteasome non-ATPase regulatory subunit 12 [K03035]
- Psmd11 (101975410): 26S proteasome non-ATPase regulatory subunit 11 isoform X2 [K03036]
- Psmd6 (101958801): 26S proteasome non-ATPase regulatory subunit 6 [K03037]
- Psmd7 (101974984): 26S proteasome non-ATPase regulatory subunit 7 [K03038]
- Psmd13 (101957797): 26S proteasome non-ATPase regulatory subunit 13 isoform X1 [K03039]
- Psmc2 (101958152): 26S proteasome regulatory subunit 7 [K03061]
- Psmc1 (101978268): 26S proteasome regulatory subunit 4 isoform X1 [K03062]
- Psmc4 (101960132): 26S proteasome regulatory subunit 6B [K03063]
- Psmc6 (101969826): 26S proteasome regulatory subunit 10B [K03064]
- Psmc3 (101974396): 26S proteasome regulatory subunit 6A isoform X1 [K03065]
- Psmc5 (101974206): 26S proteasome regulatory subunit 8 isoform X1 [K03066]
- Tnf (101964913): tumor necrosis factor [K03156]
- Tnfrsf1a (101965886): tumor necrosis factor receptor superfamily member 1A isoform X3 [K03158]
- Traf2 (101958428): TNF receptor-associated factor 2 isoform X6 [K03173; EC 2.3.2.27]
- Eif2s1 (101957131): translation initiation factor 2 subunit 1 [K03237]
- Cat (101962107): catalase [K03781; EC 1.11.1.6]
- ND1 (24576609): NADH dehydrogenase subunit 1 [K03878; EC 7.1.1.2]
- ND2 (24576612): NADH dehydrogenase subunit 2 [K03879; EC 7.1.1.2]
- ND3 (24576621): NADH dehydrogenase subunit 3 [K03880; EC 7.1.1.2]
- ND4 (24576624): NADH dehydrogenase subunit 4 [K03881; EC 7.1.1.2]
- ND4L (24576595): NADH dehydrogenase subunit 4L [K03882; EC 7.1.1.2]
- ND5 (24576598): NADH dehydrogenase subunit 5 [K03883; EC 7.1.1.2]
- ND6 (24576601): NADH dehydrogenase subunit 6 [K03884; EC 7.1.1.2]
- Ndufs1 (101961283): NADH-ubiquinone oxidoreductase 75 kDa subunit, mitochondrial isoform X1 [K03934; EC 7.1.1.2]
- Ndufs2 (101964264): NADH dehydrogenase [ubiquinone] iron-sulfur protein 2, mitochondrial isoform X1 [K03935; EC 7.1.1.2]
- Ndufs3 (101972781): NADH dehydrogenase [ubiquinone] iron-sulfur protein 3, mitochondrial [K03936; EC 7.1.1.2]
- Ndufs4 (101964355): NADH dehydrogenase [ubiquinone] iron-sulfur protein 4, mitochondrial isoform X2 [K03937]
- Ndufs5 (101962910): NADH dehydrogenase [ubiquinone] iron-sulfur protein 5 [K03938]
- Ndufs6 (101954310): NADH dehydrogenase [ubiquinone] iron-sulfur protein 6, mitochondrial [K03939]
- Ndufs7 (101977577): NADH dehydrogenase [ubiquinone] iron-sulfur protein 7, mitochondrial isoform X1 [K03940; EC 7.1.1.2]
- Ndufs8 (101965462): NADH dehydrogenase [ubiquinone] iron-sulfur protein 8, mitochondrial isoform X4 [K03941; EC 7.1.1.2]
- Ndufv1 (101967499): NADH dehydrogenase [ubiquinone] flavoprotein 1, mitochondrial [K03942; EC 7.1.1.2]
- Ndufv2 (101962428): NADH dehydrogenase [ubiquinone] flavoprotein 2, mitochondrial [K03943; EC 7.1.1.2]
- Ndufv3 (101967848): NADH dehydrogenase [ubiquinone] flavoprotein 3, mitochondrial isoform X1 [K03944]
- Ndufa1 (101955935): NADH dehydrogenase [ubiquinone] 1 alpha subcomplex subunit 1 [K03945]
- Ndufa2 (101977458): NADH dehydrogenase [ubiquinone] 1 alpha subcomplex subunit 2 [K03946]
- 101977537: NADH dehydrogenase (ubiquinone) 1 alpha subcomplex subunit 2 [K03946]
- 101977816: NADH dehydrogenase (ubiquinone) 1 alpha subcomplex subunit 2 [K03946]
- Ndufa3 (101969181): NADH dehydrogenase [ubiquinone] 1 alpha subcomplex subunit 3 [K03947]
- 101957376: NADH dehydrogenase (ubiquinone) 1 alpha subcomplex subunit 4 [K03948]
- Coxfa4l2 (101969237): NADH dehydrogenase [ubiquinone] 1 alpha subcomplex subunit 4-like 2 isoform X1 [K03948]
- Coxfa4 (101977887): cytochrome c oxidase subunit NDUFA4 [K03948]
- Ndufa5 (101972317): NADH dehydrogenase [ubiquinone] 1 alpha subcomplex subunit 5 [K03949]
- Ndufa6 (101960435): NADH dehydrogenase [ubiquinone] 1 alpha subcomplex subunit 6 isoform X2 [K03950]
- Ndufa7 (101974860): NADH dehydrogenase [ubiquinone] 1 alpha subcomplex subunit 7 isoform X1 [K03951]
- Ndufa8 (101963107): NADH dehydrogenase [ubiquinone] 1 alpha subcomplex subunit 8 [K03952]
- Ndufa9 (101972229): NADH dehydrogenase [ubiquinone] 1 alpha subcomplex subunit 9, mitochondrial [K03953]
- Ndufa10 (101955347): NADH dehydrogenase [ubiquinone] 1 alpha subcomplex subunit 10, mitochondrial [K03954]
- Ndufab1 (101978007): acyl carrier protein, mitochondrial [K03955]
- Ndufa11 (101956576): NADH dehydrogenase [ubiquinone] 1 alpha subcomplex subunit 11 [K03956]
- Ndufb1 (120886153): NADH dehydrogenase [ubiquinone] 1 beta subcomplex subunit 1 [K03957]
- Ndufb2 (101970949): NADH dehydrogenase [ubiquinone] 1 beta subcomplex subunit 2, mitochondrial [K03958]
- Ndufb3 (101957101): NADH dehydrogenase [ubiquinone] 1 beta subcomplex subunit 3 [K03959]
- 101975601: NADH dehydrogenase (ubiquinone) 1 beta subcomplex subunit 4 [K03960]
- Ndufb4 (101978209): NADH dehydrogenase [ubiquinone] 1 beta subcomplex subunit 4 [K03960]
- Ndufb5 (101956965): NADH dehydrogenase [ubiquinone] 1 beta subcomplex subunit 5, mitochondrial [K03961]
- Ndufb6 (101958105): NADH dehydrogenase [ubiquinone] 1 beta subcomplex subunit 6 [K03962]
- Ndufb7 (101973463): NADH dehydrogenase [ubiquinone] 1 beta subcomplex subunit 7 [K03963]
- Ndufb8 (101963444): NADH dehydrogenase [ubiquinone] 1 beta subcomplex subunit 8, mitochondrial [K03964]
- Ndufb9 (101960422): NADH dehydrogenase [ubiquinone] 1 beta subcomplex subunit 9 [K03965]
- Ndufb10 (101970290): NADH dehydrogenase [ubiquinone] 1 beta subcomplex subunit 10 [K03966]
- Ndufc1 (101958958): NADH dehydrogenase [ubiquinone] 1 subunit C1, mitochondrial [K03967]
- Ndufc2 (101967941): NADH dehydrogenase [ubiquinone] 1 subunit C2 [K03968]
- Ppp3cb (101970348): serine/threonine-protein phosphatase 2B catalytic subunit beta isoform isoform X8 [K04348; EC 3.1.3.16]
- Ppp3ca (101973345): serine/threonine-protein phosphatase 2B catalytic subunit alpha isoform isoform X1 [K04348; EC 3.1.3.16]
- Ppp3cc (101975512): serine/threonine-protein phosphatase 2B catalytic subunit gamma isoform isoform X1 [K04348; EC 3.1.3.16]
- 101958119: cyclic AMP-dependent transcription factor ATF-4 [K04374]
- Atf4 (101961798): cyclic AMP-dependent transcription factor ATF-4 [K04374]
- Rac1 (101963776): ras-related C3 botulinum toxin substrate 1 [K04392]
- Casp9 (101968688): caspase-9 [K04399; EC 3.4.22.62]
- Map3k5 (101976557): mitogen-activated protein kinase kinase kinase 5 [K04426; EC 2.7.11.25]
- Map2k3 (101960440): dual specificity mitogen-activated protein kinase kinase 3 isoform X1 [K04432; EC 2.7.12.2]
- Mapk11 (101963453): mitogen-activated protein kinase 11 [K04441; EC 2.7.11.24]
- Mapk12 (101963744): mitogen-activated protein kinase 12 isoform X1 [K04441; EC 2.7.11.24]
- Mapk13 (101965101): mitogen-activated protein kinase 13 isoform X2 [K04441; EC 2.7.11.24]
- Mapk14 (101965394): mitogen-activated protein kinase 14 isoform X1 [K04441; EC 2.7.11.24]
- Tp53 (101957738): cellular tumor antigen p53 [K04451]
- Ddit3 (101971356): DNA damage-inducible transcript 3 protein [K04452]
- Ubqln1 (101967729): ubiquilin [K04523]
- Ubqln3 (101969752): ubiquilin [K04523]
- Ubqln2 (101976126): ubiquilin [K04523]
- Ubqln4 (101978408): ubiquilin [K04523]
- Prkn (101957219): E3 ubiquitin-protein ligase parkin isoform X1 [K04556; EC 2.3.2.31]
- Sod1 (101965532): superoxide dismutase, Cu-Zn family [K04565; EC 1.15.1.1]
- Ccs (101977584): copper chaperone for superoxide dismutase [K04569]
- Bcl2l1 (101955352): bcl-2-like protein 1 [K04570]
- 101970798: Bcl-2-like 1 (apoptosis regulator Bcl-X) [K04570]
- 101973874: Bcl-2-like 1 (apoptosis regulator Bcl-X) [K04570]
- Nefl (101964072): neurofilament light polypeptide [K04572]
- Nefm (101962065): neurofilament medium polypeptide (neurofilament 3) [K04573]
- Nefh (101965664): neurofilament heavy polypeptide [K04574]
- Als2 (101960625): amyotrophic lateral sclerosis 2 protein [K04575]
- Hap1 (101977809): huntingtin-associated protein 1 [K04647]
- Dctn1 (101965549): dynactin 1 [K04648]
- Bid (101957874): BH3 interacting domain death agonist [K04726]
- Itpr3 (101975553): inositol 1,4,5-trisphosphate receptor type 3 isoform X2 [K04960]
- Erbb4 (101968259): receptor tyrosine-protein kinase erbB-4 isoform X1 [K05085; EC 2.7.10.1]
- Tnfrsf1b (101959099): tumor necrosis factor receptor superfamily member 1B [K05141]
- Gria1 (101958290): glutamate receptor 1 isoform X1 [K05197]
- Gria2 (101975335): glutamate receptor 2 isoform X2 [K05198]
- Grin1 (101976382): glutamate receptor ionotropic, NMDA 1 isoform X4 [K05208]
- Grin2a (101976449): glutamate receptor ionotropic, NMDA 2A [K05209]
- Grin2b (101954934): glutamate receptor ionotropic, NMDA 2B isoform X1 [K05210]
- Grin2c (101971140): glutamate receptor ionotropic, NMDA 2C [K05211]
- Grin2d (101975537): glutamate receptor ionotropic, NMDA 2D [K05212]
- Tbk1 (101973924): serine/threonine-protein kinase TBK1 isoform X1 [K05410; EC 2.7.11.10]
- Nrg1 (101967918): pro-neuregulin-1, membrane-bound isoform isoform X1 [K05455]
- Nrg2 (101971322): LOW QUALITY PROTEIN: pro-neuregulin-2, membrane-bound isoform [K05456]
- Nrg3 (101957192): neuregulin 3 [K05457]
- 101964641: neuregulin 3 [K05457]
- Nrg4 (101956216): pro-neuregulin-4, membrane-bound isoform isoform X3 [K05458]
- Slc1a2 (101958676): solute carrier family 1 (glial high affinity glutamate transporter), member 2 [K05613]
- Pink1 (101955442): (RefSeq) serine/threonine-protein kinase PINK1, mitochondrial [K05688; EC 2.7.11.1]
- 101954496: actin beta/gamma 1 [K05692]
- Actb (101958638): actin, cytoplasmic 1 [K05692]
- Actg1 (101958696): actin, cytoplasmic 2 [K05692]
- Pfn4 (101962747): profilin-4 [K05759]
- Pfn1 (101966361): profilin-1 [K05759]
- Pfn3 (101967119): profilin-3 [K05759]
- 101967251: profilin [K05759]
- 101976085: profilin [K05759]
- Pfn2 (120884511): profilin-2 [K05759]
- Vdac1 (101968366): voltage-dependent anion-selective channel protein 1 [K05862]
- Ppp3r1 (101960354): calcineurin subunit B type 1 isoform X2 [K06268]
- Ppp3r2 (101977831): calcineurin subunit B type 2 [K06268]
- Adrm1 (101960003): proteasomal ubiquitin receptor ADRM1 isoform X2 [K06691]
- Psmd9 (101956670): 26S proteasome non-ATPase regulatory subunit 9 [K06693]
- Mtor (101978245): serine/threonine-protein kinase mTOR [K07203; EC 2.7.11.1]
- Tuba8 (101958916): tubulin alpha-8 chain isoform X1 [K07374]
- 101968254: tubulin alpha [K07374]
- Tuba4a (101969889): tubulin alpha-4A chain [K07374]
- 101970177: tubulin alpha [K07374]
- 101972766: tubulin alpha [K07374]
- 101973055: tubulin alpha [K07374]
- Tuba1c (101973343): tubulin alpha [K07374]
- 101975061: tubulin alpha [K07374]
- Tubal3 (101978071): tubulin alpha chain-like 3 [K07374]
- 120887441: tubulin alpha [K07374]
- 101962295: tubulin beta-2B chain [K07375]
- Tubb4b (101973284): tubulin beta-4B chain [K07375]
- Prph (101973627): peripherin [K07607]
- Rab1a (101954898): Ras-related protein Rab-1A [K07874]
- Rab5a (101969627): ras-related protein Rab-5A [K07887]
- Rab8a (101975800): ras-related protein Rab-8A [K07901]
- Rab39b (101966590): Ras-related protein Rab-39B [K07925]
- Ulk2 (101962644): serine/threonine-protein kinase ULK2 isoform X2 [K08269; EC 2.7.11.1]
- Atg13 (101955600): autophagy-related protein 13 [K08331]
- Pik3r4 (101964109): (RefSeq) phosphoinositide 3-kinase regulatory subunit 4 [K08333; EC 2.7.11.1]
- Becn2 (101959339): beclin [K08334]
- Becn1 (101972648): beclin [K08334]
- 101955750: cytochrome c [K08738]
- 101956388: cytochrome c [K08738]
- 101957481: cytochrome c [K08738]
- 101972402: cytochrome c [K08738]
- 101973277: cytochrome c [K08738]
- 101974249: cytochrome c [K08738]
- 101976326: cytochrome c [K08738]
- 101978532: cytochrome c [K08738]
- 106144614: cytochrome c [K08738]
- Ern1 (101969299): (RefSeq) serine/threonine-protein kinase/endoribonuclease IRE1 [K08852; EC 2.7.11.1, 3.1.26.-]
- Eif2ak3 (101976950): (RefSeq) eukaryotic translation initiation factor 2-alpha kinase 3 isoform X1 [K08860; EC 2.7.11.1]
- Xbp1 (101972507): X box-binding protein 1 [K09027]
- Tpr (101960346): nucleoprotein TPR [K09291]
- Hspa5 (101974907): endoplasmic reticulum chaperone BiP [K09490; EC 5.6.1.10]
- Kif5b (101966142): kinesin-1 heavy chain [K10396; EC 5.6.1.3]
- Kif5a (101973280): kinesin heavy chain isoform X6 [K10396; EC 5.6.1.3]
- Kif5c (101973754): kinesin heavy chain [K10396; EC 5.6.1.3]
- Klc2 (101958700): kinesin light chain [K10407]
- Klc4 (101960628): kinesin light chain [K10407]
- Klc3 (101972161): kinesin light chain [K10407]
- Klc1 (101975249): kinesin light chain [K10407]
- Dnah8 (101955739): dynein axonemal heavy chain [K10408]
- Dnah11 (101956377): dynein axonemal heavy chain [K10408]
- Dnah14 (101956455): dynein axonemal heavy chain [K10408]
- Dnah2 (101958589): dynein axonemal heavy chain [K10408]
- Dnah5 (101960717): dynein axonemal heavy chain [K10408]
- Dnah1 (101962522): dynein axonemal heavy chain [K10408]
- Dnah12 (101963765): dynein axonemal heavy chain [K10408]
- Dnah7 (101964277): dynein axonemal heavy chain [K10408]
- Dnah10 (101973828): dynein axonemal heavy chain [K10408]
- Dnah3 (101974929): dynein axonemal heavy chain [K10408]
- Dnah9 (101975427): dynein axonemal heavy chain [K10408]
- Dnah17 (101978222): dynein axonemal heavy chain [K10408]
- Dnah6 (101978421): dynein axonemal heavy chain [K10408]
- Dnai1 (101954536): dynein axonemal intermediate chain 1 [K10409]
- Dnal1 (101974172): dynein axonemal light chain 1 [K10411]
- Dnal4 (101964830): dynein axonemal light chain 4 [K10412]
- Dctn2 (101972322): dynactin 2 [K10424]
- Dctn3 (101968627): dynactin 3 [K10425]
- Dctn4 (101960661): dynactin 4 [K10426]
- Dctn5 (101954439): dynactin 5 [K10427]
- Dctn6 (101955260): dynactin 6 [K10428]
- Map1lc3c (101959050): microtubule-associated protein 1 light chain [K10435]
- 101964795: microtubule-associated protein 1 light chain [K10435]
- Map1lc3a (101977107): microtubule-associated protein 1 light chain [K10435]
- Setx (101961214): ATP-dependent RNA/DNA helicase, senataxin [K10706; EC 5.6.2.5, 5.6.2.3]
- Vapb (101965345): vesicle-associated membrane protein-associated protein B [K10707]
- Sem1 (101958214): 26S proteasome complex subunit SEM1 [K10881]
- Dnai2 (101972506): dynein axonemal intermediate chain 2 [K11143]
- Ndufb11 (101957136): NADH dehydrogenase [ubiquinone] 1 beta subcomplex subunit 11, mitochondrial [K11351]
- Ndufa12 (106144863): NADH dehydrogenase [ubiquinone] 1 alpha subcomplex subunit 12 isoform X1 [K11352]
- Ndufa13 (101975524): NADH dehydrogenase [ubiquinone] 1 alpha subcomplex subunit 13 isoform X1 [K11353]
- Hdac6 (101968285): histone deacetylase 6 [K11407; EC 3.5.1.98]
- Tomm40l (101965808): mitochondrial import receptor subunit TOM40 [K11518]
- Tomm40 (101966369): mitochondrial import receptor subunit TOM40 [K11518]
- 101974345: mitochondrial import receptor subunit TOM40 [K11518]
- Derl1 (101966177): Derlin-1 [K11519]
- Ranbp2 (101974817): E3 SUMO-protein ligase RanBP2 [K12172; EC 2.3.2.-]
- Chmp2b (101971350): charged multivesicular body protein 2b [K12192]
- Tank (101958331): TRAF family member-associated NF-kappa-B activator [K12650]
- 101958754: LOW QUALITY PROTEIN: heterogeneous nuclear ribonucleoprotein A3-like [K12741]
- 101962221: LOW QUALITY PROTEIN: heterogeneous nuclear ribonucleoprotein A3-like [K12741]
- 101968724: LOW QUALITY PROTEIN: heterogeneous nuclear ribonucleoprotein A1-like [K12741]
- Alyref (101959259): THO complex subunit 4 [K12881]
- Ncbp1 (101968430): nuclear cap-binding protein subunit 1 [K12882]
- 101961463: serine/arginine-rich splicing factor 3 [K12892]
- Srsf3 (101962354): serine/arginine-rich splicing factor 3 [K12892]
- Srsf7 (101962478): serine/arginine-rich splicing factor 7 [K12896]
- Fus (101963806): RNA-binding protein FUS [K13098]
- 101971282: RNA-binding protein FUS [K13098]
- 101963985: heterogeneous nuclear ribonucleoproteins A2/B1-like [K13158]
- 101970638: LOW QUALITY PROTEIN: heterogeneous nuclear ribonucleoproteins A2/B1-like [K13158]
- Hnrnpa2b1 (101977698): heterogeneous nuclear ribonucleoproteins A2/B1 isoform X1 [K13158]
- Matr3 (101967002): matrin 3 [K13213]
- Nos1 (101957059): nitric oxide synthase, brain [K13240; EC 1.14.13.39]
- Nos2 (101971227): nitric oxide synthase, inducible [K13241; EC 1.14.13.39]
- Vcp (101972576): transitional endoplasmic reticulum ATPase [K13525]
- Sec13 (101955412): protein SEC13 homolog isoform X1 [K14004]
- Nxt1 (101957936): NTF2-related export protein 1/2 [K14285]
- Nxt2 (101959704): NTF2-related export protein 1/2 [K14285]
- Nup50 (101968946): nuclear pore complex protein Nup50 [K14295]
- Nup153 (101977562): nuclear pore complex protein Nup153 [K14296]
- Nup98 (101962089): nuclear pore complex protein Nup98-Nup96 [K14297]
- Rae1 (101964006): mRNA export factor [K14298]
- Seh1l (101974689): nucleoporin SEH1 [K14299]
- Nup133 (101972740): nuclear pore complex protein Nup133 [K14300]
- Nup107 (101957055): nuclear pore complex protein Nup107 [K14301]
- Nup37 (101970150): nuclear pore complex protein Nup37 [K14302]
- Nup160 (101958967): nuclear pore complex protein Nup160 [K14303]
- Nup85 (101957163): nuclear pore complex protein Nup85 [K14304]
- Nup43 (101971768): nuclear pore complex protein Nup43 [K14305]
- Nup62cl (101963897): nuclear pore complex protein Nup62 [K14306]
- Nup62 (101968372): nuclear pore complex protein Nup62 [K14306]
- Nup58 (101972328): nucleoporin p58/p45 [K14307]
- Nup54 (101962995): nuclear pore complex protein Nup54 [K14308]
- Nup93 (101975734): nuclear pore complex protein Nup93 [K14309]
- Nup205 (101962976): nuclear pore complex protein Nup205 [K14310]
- Nup188 (101974352): nuclear pore complex protein Nup188 [K14311]
- Nup155 (101960374): nuclear pore complex protein Nup155 [K14312]
- Nup35 (101977643): nuclear pore complex protein Nup53 [K14313]
- Nup210 (101962174): nuclear pore complex protein Nup210 [K14314]
- Nup210l (101975614): nuclear pore complex protein Nup210 [K14314]
- Ndc1 (101962954): nucleoporin NDC1 [K14315]
- Pom121c (101967395): nuclear pore complex protein Nup121 [K14316]
- 101975842: nuclear pore complex protein Nup121 [K14316]
- Nup214 (101957504): nuclear pore complex protein Nup214 [K14317]
- Nup88 (101962997): nuclear pore complex protein Nup88 [K14318]
- Sqstm1 (101955450): sequestosome 1 [K14381]
- Actr1b (101965502): centractin [K16575]
- Actr1a (101972407): centractin [K16575]
- Actr10 (101962565): actin-related protein 10 [K16576]
- Ang (101956727): angiogenin [K16631; EC 3.1.27.-]
- Anxa7 (101971124): annexin A7/11 [K17095]
- Anxa11 (101975775): annexin A7/11 [K17095]
- Rb1cc1 (101958587): RB1-inducible coiled-coil protein 1 [K17589]
- Atg14 (101959797): beclin 1-associated autophagy-related key regulator [K17889]
- Atg2b (101967312): autophagy-related protein 2 [K17906]
- Atg2a (101977860): autophagy-related protein 2 [K17906]
- Wipi2 (101959580): autophagy-related protein 18 [K17908]
- Wipi1 (101959822): autophagy-related protein 18 [K17908]
- Gle1 (101969169): nucleoporin GLE1 [K18723]
- Spg11 (101963649): spatacsin [K19026]
- Atg101 (101966895): autophagy-related protein 101 [K19730]
- Optn (101955860): optineurin [K19946]
- 101956249: optineurin [K19946]
- Sigmar1 (101969964): sigma non-opioid intracellular receptor [K20719]
- Mcu (101969389): calcium uniporter protein, mitochondrial [K20858]
- Nrbf2 (101961026): nuclear receptor-binding factor 2 [K21246]
- 101962094: nuclear receptor-binding factor 2 [K21246]
- Ulk1 (101965763): serine/threonine-protein kinase ULK1 [K21357; EC 2.7.11.1]
- Chchd10 (101966546): coiled-coil-helix-coiled-coil-helix domain-containing protein 10 [K22759]
- 101967963: coiled-coil-helix-coiled-coil-helix domain-containing protein 10 [K22759]
- Fig4 (101962016): phosphatidylinositol 3,5-bisphosphate 5-phosphatase [K22913; EC 3.1.3.-]
- C9orf72 (101974960): guanine nucleotide exchange protein C9orf72 [K23609]
- Wdr41 (101968833): WD repeat-containing protein 41 [K23610]
- Smcr8 (101968094): guanine nucleotide exchange protein SMCR8 [K23611]
- Atxn2 (101955303): ataxin-2 [K23625]
- Atxn2l (101965337): ataxin-2 [K23625]
